DNA replication in Flavobacterium xanthum

Class: Genetic information processing. Proteins placed by automatic annotation (unreviewed entries).

Member: ribonucleoside-diphosphate reductase (EC 1.17.4.1). Genes: SAMN05443669_100857 (A0A1M7B2N3)
  a 2'-deoxyribonucleoside 5'-diphosphate + [thioredoxin]-disulfide + H2O = a ribonucleoside 5'-diphosphate + [thioredoxin]-dithiol [RHEA:23252]
Other members. Genes: SAMN05443669_100859 (A0A1M7B3Q8)
